Pathway: Tyrosine metabolism - Laribacter hongkongensis
KEGG pathway lhk00350
Organism: Laribacter hongkongensis (Prokaryotes > Bacteria > Betaproteobacteria > Laribacter)
Genes are placed on KEGG's reference pathway by orthology. The organism may not use every step.
Only part of this genome's gene assignments is listed here.
Class: Metabolism > Amino acid metabolism

Reactions:
L-Tyrosine <=> 3-(4-Hydroxyphenyl)pyruvate. L-Tyrosine + 2-Oxoglutarate <=> 3-(4-Hydroxyphenyl)pyruvate + L-Glutamate (R00734, EC 2.6.1.1, 2.6.1.9). Catalysed by aspartate aminotransferase: LHK_01340; histidinol-phosphate aminotransferase: his8-1 (LHK_00185), his8-2 (LHK_01842), LHK_02932.
5-Carboxymethyl-2-hydroxymuconate <=> 5-Carboxy-2-oxohept-3-enedioate (R04379, EC 5.3.3.10). Catalysed by 5-carboxymethyl-2-hydroxymuconate isomerase: LHK_01186.
Succinate semialdehyde => Succinate. Succinate semialdehyde + NAD+ + H2O <=> Succinate + NADH + H+ (R00713, EC 1.2.1.16). Catalysed by succinate-semialdehyde dehydrogenase / glutarate-semialdehyde dehydrogenase: gabD (LHK_02822).
Succinate semialdehyde => Succinate. Succinate semialdehyde + NADP+ + H2O <=> Succinate + NADPH + H+ (R00714, EC 1.2.1.16, 1.2.1.79). Catalysed by succinate-semialdehyde dehydrogenase / glutarate-semialdehyde dehydrogenase: gabD.
(R)-3-(4-Hydroxyphenyl)lactate <=> 3-(4-Hydroxyphenyl)pyruvate. (R)-3-(4-Hydroxyphenyl)lactate + NAD+ <=> 3-(4-Hydroxyphenyl)pyruvate + NADH + H+ (R03337, EC 1.1.1.237). Catalysed by hydroxycarboxylate dehydrogenase B: LHK_00733.
(R)-3-(4-Hydroxyphenyl)lactate <=> 3-(4-Hydroxyphenyl)pyruvate. (R)-3-(4-Hydroxyphenyl)lactate + NADP+ <=> 3-(4-Hydroxyphenyl)pyruvate + NADPH + H+ (R03339, EC 1.1.1.237). Catalysed by hydroxycarboxylate dehydrogenase B: LHK_00733.
3,4-Dihydroxyphenylethyleneglycol <=> 3,4-Dihydroxymandelaldehyde. 3,4-Dihydroxyphenylethyleneglycol + NAD+ <=> 3,4-Dihydroxymandelaldehyde + NADH + H+ (R04880, EC 1.1.1.1). Catalysed by S-(hydroxymethyl)glutathione dehydrogenase / alcohol dehydrogenase: fdhG (LHK_02379).
